Organism: Brassica oleracea var. oleracea
Source: Boleracea_oleraceaCyc enzyme list, placed on PMN pathways by enzyme name (computationally predicted pathway/genome database)

Reaction steps:
1. a CDP-diacylglycerol + myo-inositol => a 1-phosphatidyl-1D-myo-inositol + CMP + H+ (EC 2.7.8.11)
   enzyme: phosphatidylinositol synthase, encoded by Bo3g149400, Bo9g044060, Bo6g097390, Bo2g056400
2. a 1-phosphatidyl-1D-myo-inositol + ATP => a 1-phosphatidyl-1D-myo-inositol 4-phosphate + ADP + H+ (EC 2.7.1.67)
   enzyme: phosphatidylinositol 4-kinase, encoded by Bo7g081670, Bo5g002740, Bo9g013740, Bo9g032390, Bo4g190520, Bo7g097080, Bo3g101680, Bo3g035220, Bo00779s060, Bo9g013720, Bo3g039300, Bo9g013640, Bo9g030960, Bo5g074100, Bo8g090960, Bo2g166020, Bo1g035740, Bo00825s100, Bo00779s050, Bo6g023600, Bo5g042900, Bo6g018240, Bo4g197140, Bo5g017700
3. a 1-phosphatidyl-1D-myo-inositol 4-phosphate + ATP => a 1-phosphatidyl-1D-myo-inositol 4,5-bisphosphate + ADP + H+ (EC 2.7.1.68)
   enzyme: phosphatidylinositol 4 phosphate 5 kinase, encoded by Bo6g072470, Bo3g035460, Bo1g052960, Bo8g091310, Bo4g013040, Bo3g001010, Bo5g137880, Bo2g092770, Bo2g092920, Bo8g071220, Bo3g061560, Bo8g071190, Bo9g003660, Bo6g082120, Bo5g034990, Bo7g060030, Bo9g043520, Bo2g082440, Bo5g013350, Bo8g046110, Bo1g145100, Bo8g109210, Bo4g112610, Bo8g098730, Bo6g121410, Bo6g119190, Bo5g002470
4. a 1-phosphatidyl-1D-myo-inositol 5-phosphate + ATP => a 1-phosphatidyl-1D-myo-inositol 4,5-bisphosphate + ADP + H+ (EC 2.7.1.149)
   no enzyme is linked to this step in the database
5. a 1-phosphatidyl-1D-myo-inositol 4,5-bisphosphate + H2O => a 1,2-diacyl-sn-glycerol + D-myo-inositol (1,4,5)-trisphosphate + H+ (EC 3.1.4.11)
   enzyme: 1-phosphatidylinositol-4,5-bisphosphate phosphodiesterase, encoded by Bo9g135490, Bo4g188820, Bo3g034710, Bo1g102060, Bo1g145030, Bo8g090310, Bo5g139840, Bo5g017720, Bo9g135470, Bo2g028420, Bo3g018530, Bo4g031110, Bo2g028450, Bo7g119720, Bo4g025530, Bo9g135500, Bo1g051450, Bo4g130870
   follows step 3

Genes (73): Bo3g149400, Bo9g044060, Bo6g097390, Bo2g056400, Bo7g081670, Bo5g002740, Bo9g013740, Bo9g032390, Bo4g190520, Bo7g097080, Bo3g101680, Bo3g035220, Bo00779s060, Bo9g013720, Bo3g039300, Bo9g013640, Bo9g030960, Bo5g074100, Bo8g090960, Bo2g166020, Bo1g035740, Bo00825s100, Bo00779s050, Bo6g023600, Bo5g042900, Bo6g018240, Bo4g197140, Bo5g017700, Bo6g072470, Bo3g035460, Bo1g052960, Bo8g091310, Bo4g013040, Bo3g001010, Bo5g137880, Bo2g092770, Bo2g092920, Bo8g071220, Bo3g061560, Bo8g071190, Bo9g003660, Bo6g082120, Bo5g034990, Bo7g060030, Bo9g043520, Bo2g082440, Bo5g013350, Bo8g046110, Bo1g145100, Bo8g109210, Bo4g112610, Bo8g098730, Bo6g121410, Bo6g119190, Bo5g002470, Bo9g135490, Bo4g188820, Bo3g034710, Bo1g102060, Bo1g145030, Bo8g090310, Bo5g139840, Bo5g017720, Bo9g135470, Bo2g028420, Bo3g018530, Bo4g031110, Bo2g028450, Bo7g119720, Bo4g025530, Bo9g135500, Bo1g051450, Bo4g130870

This is the pathway D-myo-inositol (1,4,5)-trisphosphate biosynthesis

Identifier: PWY-6351
Synonyms: IP3 biosynthesis
Pathway class: Cyclitol Biosynthesis
Linked pathways: D-myo-inositol (1,4,5)-trisphosphate -> D-myo-inositol (1,3,4)-trisphosphate biosynthesis; myo-inositol -> myo-inositol biosynthesis
Evidence in the reference record: computational

Summary (from the reference record of this pathway):
General Background myo-Inositol-containing phospholipids play an important role in the control of cellular functions within eukaryotic cells, being part of the intracellular signal transductions pathways from various regulators, including hormones, neurotransmitters, growth factors, and serum [PMID 164246]. When these regulators interact with their receptors in cell membranes, they induce the hydrolysis of certain phosphoinositides to produce second messenger molecules. A particularly important reaction is the cleavage of 1-phosphatidyl-1D-myo-inositol 4,5-bisphosphate, which produces two important secondary messaengers. One of the cleavage products, D-myo-inositol (1,4,5)-trisphosphate, mobilizes Ca2+ ions from intracellular vesicular stores [PMID 6605482, 6146314] while the other product, 1,2-diacyl-sn-glycerol, activates protein kinase C [PMID 438153, 6232463], resulting in a variety of biochemical and pharmacological responses. The second messengers derived from inositol phospholipids are crucial for initiation of cellular activation, proliferation, differentiation and apoptosis. Variability in the sensitivity of individual receptors to D-myo-inositol (1,4,5)-trisphosphate is a key factor that determines whether transient fluxes of Ca2+ release are destined to remain a localized phenomenon, or instead are recruited to produce calcium waves that sweep across the cell. About This Pathway Phosphatidylinositol is synthesized from CDP-diacylglycerol and myo-inositol by phosphatidylinositol synthase. This compound can be phosphorylated by several kinases. In this pathway, it is converted by phosphatidylinositol 4-kinase enzymes to phosphatidylinositol 4-phosphate, which is phosphorylated again by phosphatidylinositol-4-phosphate 5-kinases to form phosphatidylinositol 4,5-bisphosphate. Even though it has been shown that phosphatidylinositol 4,5-bisphosphate is also synthesized from phosphatidylinositol 5-phosphate [PMID 9367159], it is generally accepted that the majority of the phosphatidylinositol 4,5-bisphosphate in mammalian cells comes from phosphatidylinositol 4-phosphate phosphorylation [PMID 12897244]. The last step in this pathway, which is the most important, is catalyzed by phospholipase C enzymes. These enzymes, acting in response to receptor activation, cleave phosphatidylinositol-4,5-bisphosphate to 1,2-diacylglycerol (DAG) and D-myo-inositol (1,4,5)-trisphosphate (IP3). This signal transduction pathway is common to all eukaryotes, and these enzymes are found from yeast to mammals [PMID 4301226]. However, while yeast only have one or two isoform for each enzyme, mammals have very many isoforms (not all of which are presented here) that are expressed in different tissues and under different circumstances. The presence of so many isoforms enables the transducton of multiple signals without interference in complex networks of signaling cascades that are not yet well understood [PMID 18341203]. For example, humans have at least four isoforms of phosphatidylinositol 4-kinase, four isoforms of phosphatidylinositol-4-phosphate 5-kinase, and eleven isoforms of phospholipase C enzymes that belong to at least six distinct classes [PMID 11395409, 12117804, 17895620].
